Benzoate degradation in unclassified Lachnospiraceae (metagenomic species pangenome msp_0238)
Subsystem of Gut microbiome atlas model msp_0238, a genome-scale metabolic model of unclassified Lachnospiraceae (metagenomic species pangenome msp_0238). It holds 7 reactions.
The model file names no subsystems; reactions are grouped by the subsystem or pathway that their identifiers have in BiGG, VMH, KEGG or MetaCyc, so a group may be only a fragment of its pathway.

1. 4-hydroxybenzoate,NADH:oxygen oxidoreductase (3-hydroxylating) (rxn00962), EC 1.14.13.2, 1.14.13.33
   NADPH + O2 + H+ + 4-Hydroxybenzoate => H2O + NADP + Protocatechuate  (cytosol)

2. Protocatechuate:oxygen 3,4-oxidoreductase (decyclizing) (rxn01192), EC 1.13.11.3
   O2 + Protocatechuate => 2 H+ + 3-Carboxy-cis,cis-muconate  (cytosol)

3. 2-Carboxy-2,5-dihydro-5-oxofuran-2-acetate lyase (decyclizing) (rxn02369), EC 5.5.1.2
   4-Carboxymuconolactone <=> H+ + 3-Carboxy-cis,cis-muconate  (cytosol)

4. (S)-3-Hydroxybutanoyl-CoA:NADP+ oxidoreductase (rxn01452), EC 1.1.1.157
   NADPH + H+ + Acetoacetyl-CoA => NADP + (S)-3-Hydroxybutyryl-CoA  (cytosol)

5. 4-Carboxymuconolactone carboxy-lyase (rxn02483), EC 4.1.1.44
   H+ + 4-Carboxymuconolactone <=> CO2 + 3-oxoadipate-enol-lactone  (cytosol)

6. 4-Carboxymethylbut-3-en-4-olide enol-lactonohydrolase (rxn02144), EC 3.1.1.24
   H2O + 3-oxoadipate-enol-lactone => H+ + 3-Oxoadipate  (cytosol)

7. Succinyl-CoA:3-oxoadipate CoA-transferase (rxn02143), EC 2.8.3.6
   Succinyl-CoA + 3-Oxoadipate <=> Succinate + 3-Oxoadipyl-CoA  (cytosol)